XMP biosynthesis via de novo pathway in Microbispora catharanthi

Class: Purine metabolism. Proteins placed by automatic annotation (unreviewed entries).

Sub-pathway: XMP from IMP
Step 1 of 1: IMP dehydrogenase (EC 1.1.1.205). Genes: guaB (FH610_007920, A0A5N6C1P8)
  IMP + NAD(+) + H2O = XMP + NADH + H(+) [RHEA:11708]
